Glycolysis / Gluconeogenesis in Bacillus filamentosus SGD 14
Subsystem of EMBL GEMs Bacillus filamentosus SGD 14, a genome-scale metabolic model of Bacillus filamentosus SGD 14. It holds 20 reactions and 27 genes.
The model file names no subsystems; reactions are grouped by the subsystem or pathway that their identifiers have in BiGG, VMH, KEGG or MetaCyc, so a group may be only a fragment of its pathway.

reaction | equation | compartment | EC | gene rule | PMID
Alcohol dehydrogenase (ethanol, NADP) | Ethanol + Nicotinamide adenine dinucleotide phosphate <=> Acetaldehyde + H+ + Nicotinamide adenine dinucleotide phosphate - reduced | cytosol | 1.1.1.1, 1.1.1.184, 1.1.1.2 | B1B01_RS24235 or WP_085118249.1 | -
Enolase | D-Glycerate 2-phosphate <=> H2O + Phosphoenolpyruvate | cytosol | 4.2.1.11 | eno | -
Pyruvate kinase | ADP + H+ + Phosphoenolpyruvate => ATP + Pyruvate | cytosol | 2.7.1.40 | pyk | -
L-lactate dehydrogenase | L-Lactate + Nicotinamide adenine dinucleotide <=> H+ + Nicotinamide adenine dinucleotide - reduced + Pyruvate | cytosol | 1.1.1.27 | B1B01_RS10325 | -
Pyruvate dehydrogenase | Coenzyme A + Nicotinamide adenine dinucleotide + Pyruvate => Acetyl-CoA + CO2 + Nicotinamide adenine dinucleotide - reduced | cytosol | 2.3.1.12 | (B1B01_RS14370 and B1B01_RS14375 and B1B01_RS00325) or (B1B01_RS14370 and B1B01_RS14375 and lpdA and pdhA) | -
Phosphoenolpyruvate synthase | ATP + H2O + Pyruvate => AMP + 2 H+ + Phosphoenolpyruvate + Phosphate | cytosol | 2.7.9.2 | ppsA | -
Glycine-cleavage complex | Nicotinamide adenine dinucleotide + Dihydrolipolprotein => H+ + Nicotinamide adenine dinucleotide - reduced + Lipoylprotein | cytosol | 1.8.1.4 | B1B01_RS00325 | -
Phosphoglycerate mutase | D-Glycerate 2-phosphate <=> 3-Phospho-D-glycerate | cytosol | 5.4.2.12 | B1B01_RS17500 or B1B01_RS11640 | -
Fructose-bisphosphate aldolase | D-Fructose 1,6-bisphosphate <=> Dihydroxyacetone phosphate + Glyceraldehyde 3-phosphate | cytosol | 4.1.2.13 | B1B01_RS09535 or fba | -
Triose-phosphate isomerase | Dihydroxyacetone phosphate <=> Glyceraldehyde 3-phosphate | cytosol | 5.3.1.1 | tpiA | -
Glyceraldehyde-3-phosphate dehydrogenase | Glyceraldehyde 3-phosphate + Nicotinamide adenine dinucleotide + Phosphate <=> 3-Phospho-D-glyceroyl phosphate + H+ + Nicotinamide adenine dinucleotide - reduced | cytosol | 1.2.1.59 | gap | -
Glyceraldehyde-3-phosphate dehydrogenase (NAD(P)+) (phosphorylating) | 3-Phospho-D-glyceroyl phosphate + H+ + Nicotinamide adenine dinucleotide phosphate - reduced => Glyceraldehyde 3-phosphate + Nicotinamide adenine dinucleotide phosphate + Phosphate | cytosol | 1.2.1.59 | B1B01_RS00855 | -
Fructose-bisphosphatase | D-Fructose 1,6-bisphosphate + H2O => D-Fructose 6-phosphate + Phosphate | cytosol | 3.1.3.11 | fbp or glpX | -
Phosphofructokinase | ATP + D-Fructose 6-phosphate => ADP + D-Fructose 1,6-bisphosphate + H+ | cytosol | 2.7.1.11 | pfkA or pfkA | -
Glucose-6-phosphate isomerase | D-Glucose 6-phosphate <=> D-Fructose 6-phosphate | cytosol | 5.3.1.9 | B1B01_RS17795 | -
Glucose-6-phosphate phosphatase | D-Glucose 6-phosphate + H2O => D-Glucose + Phosphate | cytosol | 3.1.3.9 | B1B01_RS14350 | -
Hexokinase (D-glucose:ATP) | ATP + D-Glucose => ADP + D-Glucose 6-phosphate + H+ | cytosol | 2.7.1.2 | B1B01_RS02180 or B1B01_RS08870 | -
Glycogen phosphorylase | Glycogen + Phosphate => D-Glucose 1-phosphate | cytosol | - | - | -
Glucose-1-phosphate adenylyltransferase | ATP + D-Glucose 1-phosphate + H+ => ADPglucose + Diphosphate | cytosol | 2.7.7.27 | galU | -
Glycogen synthase (ADPGlc) | ADPglucose => ADP + Glycogen + H+ | cytosol | 2.4.1.21 | bshA | -

Genes: B1B01_RS24235, WP_085118249.1, eno, B1B01_RS09535, fba, fbp, glpX, B1B01_RS14350, gap, B1B01_RS00855, B1B01_RS00325, bshA, galU, B1B01_RS02180, B1B01_RS08870, B1B01_RS10325, B1B01_RS14370, B1B01_RS14375, lpdA, pdhA, pfkA, B1B01_RS17795, B1B01_RS17500, B1B01_RS11640, ppsA, pyk, tpiA